Lipoprotein biosynthesis (diacylglyceryl transfer) in Mycolicibacterium thermoresistibile ATCC 19527

Class: Protein modification. Proteins placed by automatic annotation (unreviewed entries).

Member: phosphatidylglycerol--prolipoprotein diacylglyceryl transferase (EC 2.5.1.145). Genes: lgt (KEK_02240, G7CBV4)
  L-cysteinyl-[prolipoprotein] + a 1,2-diacyl-sn-glycero-3-phospho-(1'-sn-glycerol) = an S-1,2-diacyl-sn-glyceryl-L-cysteinyl-[prolipoprotein] + sn-glycerol 1-phosphate + H(+) [RHEA:56712]
